Pyruvate fermentation to lactate in Cellulomonas aerilata

Class: Fermentation. Proteins placed by automatic annotation (unreviewed entries).

Sub-pathway: (S)-lactate from pyruvate
Step 1 of 1: L-lactate dehydrogenase (EC 1.1.1.27). Genes: ldh (CAE01nite_33060, A0A512DGH9)
  (S)-lactate + NAD(+) = pyruvate + NADH + H(+) [RHEA:23444]
